MapMan bin: Cell wall organisation > hemicellulose > xylan > biosynthesis > xylosyltransferase activities > xylosyltransferase (IRX9)
Species: Brassica napus
Database: MapMan bin assignment (PLAZA 5.0)
Identifier: 21.2.2.1.3.1
Parent bin: Cell wall organisation > hemicellulose > xylan > biosynthesis > xylosyltransferase activities

Genes assigned to this bin (7):
- A04p28370
- A05p08750
- A07p11700
- A08p26170
- C03p74380
- C04p10870
- C07p17670
